One subsystem of EMBL GEMs Luteibacter yeojuensis SU11, a genome-scale metabolic model of Luteibacter yeojuensis SU11: 132 reactions and 50 genes.
The model file names no subsystems; reactions are grouped by the subsystem or pathway that their identifiers have in BiGG, VMH, KEGG or MetaCyc, so a group may be only a fragment of its pathway.

- 1,2-Diacyl-sn-glycerol (ditetradec-7-enoyl, n-C14:1) [periplasm] -> 1,2-Diacyl-sn-glycerol (ditetradec-7-enoyl, n-C14:1) [cytosol]. 1,2 diacylglycerol transport via flipping (periplasm to cytoplasm, n-C14:1), no gene assigned.
- 1,2-Diacyl-sn-glycerol (dihexadec-9-enoyl, n-C16:1) [periplasm] -> 1,2-Diacyl-sn-glycerol (dihexadec-9-enoyl, n-C16:1) [cytosol]. 1,2 diacylglycerol transport via flipping (periplasm to cytoplasm, n-C16:1), no gene assigned.
- 1,2-Diacyl-sn-glycerol (dioctadec-11-enoyl, n-C18:1) [periplasm] -> 1,2-Diacyl-sn-glycerol (dioctadec-11-enoyl, n-C18:1) [cytosol]. 1,2 diacylglycerol transport via flipping (periplasm to cytoplasm, n-C18:1), no gene assigned.
- 2-Acyl-sn-glycero-3-phosphoethanolamine (n-C12:0) [periplasm] -> 2-Acyl-sn-glycero-3-phosphoethanolamine (n-C12:0) [cytosol]. 2-Acyl-sn-glycero-3-phosphoethanolamine (n-C12:0) transporter via facilitated diffusion (periplasm), no gene assigned.
- 2-Acyl-sn-glycero-3-phosphoethanolamine (n-C14:0) [periplasm] -> 2-Acyl-sn-glycero-3-phosphoethanolamine (n-C14:0) [cytosol]. 2-Acyl-sn-glycero-3-phosphoethanolamine (n-C14:0) transporter via facilitated diffusion (periplasm), no gene assigned.
- 2-Acyl-sn-glycero-3-phosphoethanolamine (n-C14:1) [periplasm] -> 2-Acyl-sn-glycero-3-phosphoethanolamine (n-C14:1) [cytosol]. 2-Acyl-sn-glycero-3-phosphoethanolamine (n-C14:1) transporter via facilitated diffusion (periplasm), no gene assigned.
- 2-Acyl-sn-glycero-3-phosphoethanolamine (n-C16:0) [periplasm] -> 2-Acyl-sn-glycero-3-phosphoethanolamine (n-C16:0) [cytosol]. 2-Acyl-sn-glycero-3-phosphoethanolamine (n-C16:0) transporter via facilitated diffusion (periplasm), no gene assigned.
- 2-Acyl-sn-glycero-3-phosphoethanolamine (n-C16:1) [periplasm] -> 2-Acyl-sn-glycero-3-phosphoethanolamine (n-C16:1) [cytosol]. 2-Acyl-sn-glycero-3-phosphoethanolamine (n-C16:1) transporter via facilitated diffusion (periplasm), no gene assigned.
- 2-Acyl-sn-glycero-3-phosphoethanolamine (n-C18:0) [periplasm] -> 2-Acyl-sn-glycero-3-phosphoethanolamine (n-C18:0) [cytosol]. 2-Acyl-sn-glycero-3-phosphoethanolamine (n-C18:0) transporter via facilitated diffusion (periplasm), no gene assigned.
- 2-Acyl-sn-glycero-3-phosphoethanolamine (n-C18:1) [periplasm] -> 2-Acyl-sn-glycero-3-phosphoethanolamine (n-C18:1) [cytosol]. 2-Acyl-sn-glycero-3-phosphoethanolamine (n-C18:1) transporter via facilitated diffusion (periplasm), no gene assigned.
- 2-Acyl-sn-glycero-3-phosphoglycerol (n-C12:0) [periplasm] -> 2-Acyl-sn-glycero-3-phosphoglycerol (n-C12:0) [cytosol]. 2-Acyl-sn-glycero-3-phosphoglycerol (n-C12:0) transporter via facilitated diffusion (periplasm), no gene assigned.
- 2-Acyl-sn-glycero-3-phosphoglycerol (n-C14:0) [periplasm] -> 2-Acyl-sn-glycero-3-phosphoglycerol (n-C14:0) [cytosol]. 2-Acyl-sn-glycero-3-phosphoglycerol (n-C14:0) transporter via facilitated diffusion (periplasm), no gene assigned.
- 2-Acyl-sn-glycero-3-phosphoglycerol (n-C14:1) [periplasm] -> 2-Acyl-sn-glycero-3-phosphoglycerol (n-C14:1) [cytosol]. 2-Acyl-sn-glycero-3-phosphoglycerol (n-C14:1) transporter via facilitated diffusion (periplasm), no gene assigned.
- 2-Acyl-sn-glycero-3-phosphoglycerol (n-C16:0) [periplasm] -> 2-Acyl-sn-glycero-3-phosphoglycerol (n-C16:0) [cytosol]. 2-Acyl-sn-glycero-3-phosphoglycerol (n-C16:0) transporter via facilitated diffusion (periplasm), no gene assigned.
- 2-Acyl-sn-glycero-3-phosphoglycerol (n-C16:1) [periplasm] -> 2-Acyl-sn-glycero-3-phosphoglycerol (n-C16:1) [cytosol]. 2-Acyl-sn-glycero-3-phosphoglycerol (n-C16:1) transporter via facilitated diffusion (periplasm), no gene assigned.
- 2-Acyl-sn-glycero-3-phosphoglycerol (n-C18:0) [periplasm] -> 2-Acyl-sn-glycero-3-phosphoglycerol (n-C18:0) [cytosol]. 2-Acyl-sn-glycero-3-phosphoglycerol (n-C18:0) transporter via facilitated diffusion (periplasm), no gene assigned.
- 2-Acyl-sn-glycero-3-phosphoglycerol (n-C18:1) [periplasm] -> 2-Acyl-sn-glycero-3-phosphoglycerol (n-C18:1) [cytosol]. 2-Acyl-sn-glycero-3-phosphoglycerol (n-C18:1) transporter via facilitated diffusion (periplasm), no gene assigned.
- H+ [periplasm] + 2-Dehydro-D-gluconate [periplasm] -> H+ [cytosol] + 2-Dehydro-D-gluconate [cytosol]. 2DHGLCNkt tpp, no gene assigned.
- H+ [periplasm] + 4-Hydroxybenzaldehyde [periplasm] -> H+ [cytosol] + 4-Hydroxybenzaldehyde [cytosol]. 4-hydroxybenzoaldehyde transport in via proton symport  (periplasm), no gene assigned.
- H+ [periplasm] + 4-Hydroxyphenylacetate [periplasm] -> H+ [cytosol] + 4-Hydroxyphenylacetate [cytosol]. 4 hydroxyphenylacetate transport in via proton symport periplasm, encoded by WP_045828336.1.
- Acetate [periplasm] + H+ [periplasm] <-> Acetate [cytosol] + H+ [cytosol]. Acetate reversible transport via proton symport (periplasm), encoded by WP_045829245.1.
- 2-Oxoglutarate [periplasm] + H+ [periplasm] <-> 2-Oxoglutarate [cytosol] + H+ [cytosol]. 2-oxoglutarate reversible transport via symport (periplasm), encoded by WP_045827955.1 or WP_045828188.1.
- L-Alanine [periplasm] + H+ [periplasm] -> L-Alanine [cytosol] + H+ [cytosol]. L-alanine transport in via proton symport (periplasm), encoded by WP_045828094.1.
- L-Arginine [cytosol] + H+ [periplasm] -> H+ [cytosol] + L-Arginine [periplasm]. L-arginine transport out via proton antiport (cytoplasm to periplasm), encoded by WP_045828030.1.
- L-Asparagine [periplasm] + H+ [periplasm] <-> L-Asparagine [cytosol] + H+ [cytosol]. L-asparagine reversible transport via proton symport (periplasm), no gene assigned.
- Arsenite [cytosol] + Sodium [periplasm] -> Sodium [cytosol] + Arsenite [periplasm]. Arsenite transporter via sodium antiport (periplasm), no gene assigned.
- H+ [periplasm] + Arsenate [periplasm] <-> Arsenate [cytosol] + H+ [cytosol]. Arsenate reversible transport via symport (periplasm), encoded by WP_045830033.1.
- L-Aspartate [periplasm] + 2 H+ [periplasm] -> L-Aspartate [cytosol] + 2 H+ [cytosol]. Aspartate transport via proton symport (2 H) (periplasm), encoded by WP_045829245.1.
- Beta-Alanine [periplasm] + H+ [periplasm] -> Beta-Alanine [cytosol] + H+ [cytosol]. Beta-alanine transport in via proton symport (periplasm), encoded by WP_045828094.1.
- H+ [periplasm] + Benzaldehyde [periplasm] -> H+ [cytosol] + Benzaldehyde [cytosol]. Benzaldehyde transport in via proton symport (periplasm), no gene assigned.
- H+ [periplasm] + Benzoate [periplasm] -> H+ [cytosol] + Benzoate [cytosol]. Benzoate transport in via proton symport (periplasm), encoded by WP_045829245.1.
- Phosphoenolpyruvate [cytosol] + Cellobiose [extracellular space] -> Pyruvate [cytosol] + 6pgg c [cytosol]. Cellobiose transport via PEPPyr PTS, no gene assigned.
- ATP [cytosol] + H2O [cytosol] + Cys-Gly [periplasm] -> ADP [cytosol] + Cys-Gly [cytosol] + H+ [cytosol] + Phosphate [cytosol]. L-Cysteinylglycine (Cys-Gly) transport via ABC system (periplasm), no gene assigned.
- ATP [cytosol] + H2O [cytosol] + Choline [periplasm] -> ADP [cytosol] + Choline [cytosol] + H+ [cytosol] + Phosphate [cytosol]. Choline transport via ABC system (periplasm), encoded by WP_045828478.1 and WP_045828479.1 and WP_045828481.1 and WP_084621273.1.
- Phosphoenolpyruvate [cytosol] + N,N'-diacetylchitobiose [periplasm] -> Diacetylchitobiose-6-phosphate [cytosol] + Pyruvate [cytosol]. Chitobiose transport via PEP:Pyr PTS (periplasm), encoded by WP_045830056.1.
- CO2 [periplasm] <-> CO2 [cytosol]. CO2 transporter via diffusion (periplasm), spontaneous (no gene).
- L-Carnitine [periplasm] + H+ [periplasm] <-> L-Carnitine [cytosol] + H+ [cytosol]. L-carnitine outward transport (H+ antiport), encoded by WP_045827521.1 or WP_045828342.1.
- ATP [cytosol] + H2O [cytosol] + Chromate [periplasm] -> ADP [cytosol] + H+ [cytosol] + Phosphate [cytosol] + Chromate [cytosol]. Chromate transport via ABC system (periplasm), encoded by WP_045829869.1 and WP_045829870.1 and WP_045829871.1 and WP_084621478.1.
- ATP [cytosol] + H2O [cytosol] + Crotonobetaine [periplasm] -> ADP [cytosol] + Crotonobetaine [cytosol] + H+ [cytosol] + Phosphate [cytosol]. Crotonobetaine transport via ABC system (periplasm), no gene assigned.
- Crotonobetaine [periplasm] + H+ [periplasm] <-> Crotonobetaine [cytosol] + H+ [cytosol]. Cronobetaine outward transport (H+ antiport), encoded by WP_045827521.1 or WP_045828342.1.
- D-Alanine [periplasm] + H+ [periplasm] -> D-Alanine [cytosol] + H+ [cytosol]. D-alanine transport in via proton symport (periplasm), encoded by WP_045828094.1.
- H+ [periplasm] + D-Serine [periplasm] -> H+ [cytosol] + D-Serine [cytosol]. D-serine transport in via proton symport (periplasm), encoded by WP_045828094.1.
- H+ [periplasm] + 1-deoxy-D-xylulose [periplasm] -> 1-deoxy-D-xylulose [cytosol] + H+ [cytosol]. 1-deoxy-d-xyluose transport, no gene assigned.
- Ethanol [periplasm] <-> Ethanol [cytosol]. Ethanol reversible transport via diffusion (periplasm), spontaneous (no gene).
- GTP [cytosol] + H2O [cytosol] + Fe2+ [periplasm] -> Fe2+ [cytosol] + GDP [cytosol] + H+ [cytosol] + Phosphate [cytosol]. Iron (II) transport via ABC system (GTP) (periplasm), encoded by WP_045827916.1.
- GTP [cytosol] + H2O [cytosol] + Fe3+ [periplasm] -> Fe3+ [cytosol] + GDP [cytosol] + H+ [cytosol] + Phosphate [cytosol]. Iron (III) transport via ABC system (GTP) (periplasm), encoded by WP_045827916.1.
- Enterochelin [cytosol] + H+ [periplasm] -> H+ [cytosol] + Enterochelin [periplasm]. Enterochelin transport (secretion), encoded by WP_045828753.1.
- Phosphoenolpyruvate [cytosol] + D-Fructose [periplasm] -> D-Fructose 1-phosphate [cytosol] + Pyruvate [cytosol]. D-fructose transport via PEP:Pyr PTS (periplasm), no gene assigned.
- Fumarate [periplasm] + 2 H+ [periplasm] -> Fumarate [cytosol] + 2 H+ [cytosol]. Fumarate transport via proton symport (2 H) (periplasm), encoded by WP_045829245.1.
- D-Galactose [periplasm] + H+ [periplasm] -> D-Galactose [cytosol] + H+ [cytosol]. D-galactose transport in via proton symport (periplasm), encoded by WP_045828907.1.
- D-Galacturonate [periplasm] + H+ [periplasm] <-> D-Galacturonate [cytosol] + H+ [cytosol]. D-galacturonate transport via proton symport, reversible (periplasm), encoded by WP_045829686.1.
- D-Glucose [periplasm] + H+ [periplasm] -> D-Glucose [cytosol] + H+ [cytosol]. D-glucose transport in via proton symport (periplasm), encoded by WP_045828907.1.
- D-Glucuronate [periplasm] + H+ [periplasm] <-> D-Glucuronate [cytosol] + H+ [cytosol]. D-glucuronate transport via proton symport, reversible (periplasm), encoded by WP_045829686.1.
- L-Glutamate [periplasm] + Sodium [periplasm] -> L-Glutamate [cytosol] + Sodium [cytosol]. Na+/glutamate symport (periplasm), no gene assigned.
- ATP [cytosol] + H2O [cytosol] + Glycine betaine [periplasm] -> ADP [cytosol] + Glycine betaine [cytosol] + H+ [cytosol] + Phosphate [cytosol]. Glycine betaine transport via ABC system (periplasm), encoded by WP_045828478.1 and WP_045828479.1 and WP_045828481.1 and WP_084621273.1.
- Glycine betaine [periplasm] + H+ [periplasm] -> Glycine betaine [cytosol] + H+ [cytosol]. Glycine betaine transport via proton symport (periplasm), encoded by WP_045828342.1.
- ATP [cytosol] + H2O [cytosol] + Glycerol 3-phosphate [periplasm] -> ADP [cytosol] + Glycerol 3-phosphate [cytosol] + H+ [cytosol] + Phosphate [cytosol]. Sn-Glycerol 3-phosphate transport via ABC system (periplasm) (EC 3.6.3.20), no gene assigned.
- Glycerol [cytosol] <-> Glycerol [periplasm]. Glycerol transport via channel (periplasm), spontaneous (no gene).
- Glycine [periplasm] + H+ [periplasm] -> Glycine [cytosol] + H+ [cytosol]. Glycine transport in via proton symport (periplasm), encoded by WP_045828094.1.
- ATP [cytosol] + Reduced glutathione [cytosol] + H2O [cytosol] -> ADP [cytosol] + H+ [cytosol] + Phosphate [cytosol] + Reduced glutathione [periplasm]. Glutathione export via ABC system (cytoplasm to periplasm), no gene assigned.
- H2O [periplasm] <-> H2O [cytosol]. H2O transport via diffusion (periplasm), spontaneous (no gene).
- H+ [periplasm] + Hexanoate (n-C6:0) [periplasm] <-> H+ [cytosol] + Hexanoate (n-C6:0) [cytosol]. Hexanoate transport via proton symport, reversible (periplasm), no gene assigned.
- L-Homoserine [cytosol] + H+ [periplasm] -> H+ [cytosol] + L-Homoserine [periplasm]. L-homoserineserine efflux via proton symport, encoded by WP_045830992.1.
- ATP [cytosol] + H2O [cytosol] + KDO(2)-lipid IV(A) [cytosol] -> ADP [cytosol] + H+ [cytosol] + Phosphate [cytosol] + KDO(2)-lipid IV(A) [periplasm]. KDO(2)-lipid IV A transport via ABC system (periplasm), encoded by WP_045829431.1 or WP_084621433.1.
- Lactose [cytosol] + H+ [periplasm] -> H+ [cytosol] + Lactose [periplasm]. Lactose transport via proton aniport (periplasm), encoded by WP_045828247.1 or WP_045828803.1.
- L-Lysine [cytosol] + H+ [periplasm] -> H+ [cytosol] + L-Lysine [periplasm]. L-lysine transport out via proton antiport (cytoplasm to periplasm), encoded by WP_045827731.1 or WP_045828030.1.
- Methanol [periplasm] <-> Methanol [cytosol]. Methanol reversible transport via diffusion (periplasm), spontaneous (no gene).
- H+ [periplasm] + Mn2+ [periplasm] -> H+ [cytosol] + Mn2+ [cytosol]. Manganese (Mn+2) transport in via proton symport (periplasm), encoded by WP_045827819.1.
- 2 H+ [periplasm] + Oxaloacetate [periplasm] -> 2 H+ [cytosol] + Oxaloacetate [cytosol]. Oxaloacetate transport via proton symport 2 H  periplasm, encoded by WP_045829245.1 or WP_045830992.1.
- 2 H+ [periplasm] + Orotate [periplasm] -> 2 H+ [cytosol] + Orotate [cytosol]. Orotate transport via proton symport (2 H) (periplasm), encoded by WP_045829245.1.
- ATP [cytosol] + H2O [cytosol] + 1,2-didodecanoyl-sn-glycerol 3-phosphate [cytosol] -> ADP [cytosol] + H+ [cytosol] + Phosphate [cytosol] + 1,2-didodecanoyl-sn-glycerol 3-phosphate [periplasm]. Phosphatidate transport via ABC system (n-C12:0, periplasm), encoded by WP_045829431.1 or WP_084621433.1.
- ATP [cytosol] + H2O [cytosol] + 1,2-ditetradecanoyl-sn-glycerol 3-phosphate [cytosol] -> ADP [cytosol] + H+ [cytosol] + Phosphate [cytosol] + 1,2-ditetradecanoyl-sn-glycerol 3-phosphate [periplasm]. Phosphatidate transport via ABC system (n-C14:0, periplasm), encoded by WP_045829431.1 or WP_084621433.1.
- ATP [cytosol] + H2O [cytosol] + 1,2-ditetradec-7-enoyl-sn-glycerol 3-phosphate [cytosol] -> ADP [cytosol] + H+ [cytosol] + Phosphate [cytosol] + 1,2-ditetradec-7-enoyl-sn-glycerol 3-phosphate [periplasm]. Phosphatidate transport via ABC system (n-C14:1, periplasm), encoded by WP_045829431.1 or WP_084621433.1.
- ATP [cytosol] + H2O [cytosol] + 1,2-dihexadecanoyl-sn-glycerol 3-phosphate [cytosol] -> ADP [cytosol] + H+ [cytosol] + Phosphate [cytosol] + 1,2-dihexadecanoyl-sn-glycerol 3-phosphate [periplasm]. Phosphatidate transport via ABC system (n-C16:0, periplasm), encoded by WP_045829431.1 or WP_084621433.1.
- ATP [cytosol] + H2O [cytosol] + 1,2-dihexadec-9-enoyl-sn-glycerol 3-phosphate [cytosol] -> ADP [cytosol] + H+ [cytosol] + Phosphate [cytosol] + 1,2-dihexadec-9-enoyl-sn-glycerol 3-phosphate [periplasm]. Phosphatidate transport via ABC system (n-C16:1, periplasm), encoded by WP_045829431.1 or WP_084621433.1.
- ATP [cytosol] + H2O [cytosol] + 1,2-dioctadecanoyl-sn-glycerol 3-phosphate [cytosol] -> ADP [cytosol] + H+ [cytosol] + Phosphate [cytosol] + 1,2-dioctadecanoyl-sn-glycerol 3-phosphate [periplasm]. Phosphatidate transport via ABC system (n-C18:0, periplasm), encoded by WP_045829431.1 or WP_084621433.1.
- ATP [cytosol] + H2O [cytosol] + 1,2-dioctadec-11-enoyl-sn-glycerol 3-phosphate [cytosol] -> ADP [cytosol] + H+ [cytosol] + Phosphate [cytosol] + 1,2-dioctadec-11-enoyl-sn-glycerol 3-phosphate [periplasm]. Phosphatidate transport via ABC system (n-C18:1, periplasm), encoded by WP_045829431.1 or WP_084621433.1.
- Sodium [periplasm] + Phenylacetic acid [periplasm] <-> Sodium [cytosol] + Phenylacetic acid [cytosol]. Phenylacetic acid transport via sodium symport MSF, no gene assigned.
- ATP [cytosol] + H2O [cytosol] + Phosphatidylethanolamine (didodecanoyl, n-C12:0) [cytosol] -> ADP [cytosol] + H+ [cytosol] + Phosphate [cytosol] + Phosphatidylethanolamine (didodecanoyl, n-C12:0) [periplasm]. Phosphatidylethanolamine transport via ABC system (n-C12:0, periplasm), encoded by WP_045829431.1 or WP_045829738.1 or WP_084621433.1.
- ATP [cytosol] + H2O [cytosol] + Phosphatidylethanolamine (ditetradecanoyl, n-C14:0) [cytosol] -> ADP [cytosol] + H+ [cytosol] + Phosphate [cytosol] + Phosphatidylethanolamine (ditetradecanoyl, n-C14:0) [periplasm]. Phosphatidylethanolamine transport via ABC system (n-C14:0, periplasm), encoded by WP_045829431.1 or WP_084621433.1.
- ATP [cytosol] + H2O [cytosol] + Phosphatidylethanolamine (ditetradec-7-enoyl, n-C14:1) [cytosol] -> ADP [cytosol] + H+ [cytosol] + Phosphate [cytosol] + Phosphatidylethanolamine (ditetradec-7-enoyl, n-C14:1) [periplasm]. Phosphatidylethanolamine transport via ABC system (n-C14:1, periplasm), encoded by WP_045829431.1 or WP_084621433.1.
- ATP [cytosol] + H2O [cytosol] + Phosphatidylethanolamine (dihexadecanoyl, n-C16:0) [cytosol] -> ADP [cytosol] + H+ [cytosol] + Phosphate [cytosol] + Phosphatidylethanolamine (dihexadecanoyl, n-C16:0) [periplasm]. Phosphatidylethanolamine transport via ABC system (n-C16:0, periplasm), encoded by WP_045829431.1 or WP_045829738.1 or WP_084621433.1.
- ATP [cytosol] + H2O [cytosol] + Phosphatidylethanolamine (dihexadec-9enoyl, n-C16:1) [cytosol] -> ADP [cytosol] + H+ [cytosol] + Phosphate [cytosol] + Phosphatidylethanolamine (dihexadec-9enoyl, n-C16:1) [periplasm]. Phosphatidylethanolamine transport via ABC system (n-C16:1, periplasm), encoded by WP_045829431.1 or WP_045829738.1 or WP_084621433.1.
- ATP [cytosol] + H2O [cytosol] + Phosphatidylethanolamine (dioctadecanoyl, n-C18:0) [cytosol] -> ADP [cytosol] + H+ [cytosol] + Phosphate [cytosol] + Phosphatidylethanolamine (dioctadecanoyl, n-C18:0) [periplasm]. Phosphatidylethanolamine transport via ABC system (n-C18:0, periplasm), encoded by WP_045829431.1 or WP_045829738.1 or WP_084621433.1.
- ATP [cytosol] + H2O [cytosol] + Phosphatidylethanolamine (dioctadec-11-enoyl, n-C18:1) [cytosol] -> ADP [cytosol] + H+ [cytosol] + Phosphate [cytosol] + Phosphatidylethanolamine (dioctadec-11-enoyl, n-C18:1) [periplasm]. Phosphatidylethanolamine transport via ABC system (n-C18:1, periplasm), encoded by WP_045829431.1 or WP_045829738.1 or WP_084621433.1.
- ATP [cytosol] + H2O [cytosol] + Phosphatidylglycerol (didodecanoyl, n-C12:0) [cytosol] -> ADP [cytosol] + H+ [cytosol] + Phosphate [cytosol] + Phosphatidylglycerol (didodecanoyl, n-C12:0) [periplasm]. Phosphatidylglycerol transport via ABC system (n-C12:0, periplasm), encoded by WP_045829431.1 or WP_084621433.1.
- ATP [cytosol] + H2O [cytosol] + Phosphatidylglycerol (ditetradecanoyl, n-C14:0) [cytosol] -> ADP [cytosol] + H+ [cytosol] + Phosphate [cytosol] + Phosphatidylglycerol (ditetradecanoyl, n-C14:0) [periplasm]. Phosphatidylglycerol transport via ABC system (n-C14:0, periplasm), encoded by WP_045829431.1 or WP_084621433.1.
- ATP [cytosol] + H2O [cytosol] + Phosphatidylglycerol (ditetradec-7-enoyl, n-C14:1) [cytosol] -> ADP [cytosol] + H+ [cytosol] + Phosphate [cytosol] + Phosphatidylglycerol (ditetradec-7-enoyl, n-C14:1) [periplasm]. Phosphatidylglycerol transport via ABC system (n-C14:1, periplasm), encoded by WP_045829431.1 or WP_084621433.1.
- ATP [cytosol] + H2O [cytosol] + Phosphatidylglycerol (dihexadecanoyl, n-C16:0) [cytosol] -> ADP [cytosol] + H+ [cytosol] + Phosphate [cytosol] + Phosphatidylglycerol (dihexadecanoyl, n-C16:0) [periplasm]. Phosphatidylglycerol transport via ABC system (n-C16:0, periplasm), encoded by WP_045829431.1 or WP_084621433.1.
- ATP [cytosol] + H2O [cytosol] + Phosphatidylglycerol (dihexadec-9-enoyl, n-C16:1) [cytosol] -> ADP [cytosol] + H+ [cytosol] + Phosphate [cytosol] + Phosphatidylglycerol (dihexadec-9-enoyl, n-C16:1) [periplasm]. Phosphatidylglycerol transport via ABC system (n-C16:1, periplasm), encoded by WP_045829431.1 or WP_084621433.1.
- ATP [cytosol] + H2O [cytosol] + Phosphatidylglycerol (dioctadecanoyl, n-C18:0) [cytosol] -> ADP [cytosol] + H+ [cytosol] + Phosphate [cytosol] + Phosphatidylglycerol (dioctadecanoyl, n-C18:0) [periplasm]. Phosphatidylglycerol transport via ABC system (n-C18:0, periplasm), encoded by WP_045829431.1 or WP_084621433.1.
- ATP [cytosol] + H2O [cytosol] + Phosphatidylglycerol (dioctadec-11-enoyl, n-C18:1) [cytosol] -> ADP [cytosol] + H+ [cytosol] + Phosphate [cytosol] + Phosphatidylglycerol (dioctadec-11-enoyl, n-C18:1) [periplasm]. Phosphatidylglycerol transport via ABC system (n-C18:1, periplasm), encoded by WP_045829431.1 or WP_084621433.1.
- ATP [cytosol] + H2O [cytosol] + Phosphatidylglycerophosphate (didodecanoyl, n-C12:0) [cytosol] -> ADP [cytosol] + H+ [cytosol] + Phosphate [cytosol] + Phosphatidylglycerophosphate (didodecanoyl, n-C12:0) [periplasm]. Phosphatidylglycerophosphate transport via ABC system (n-C12:0, periplasm), encoded by WP_045829431.1 or WP_045829738.1 or WP_084621433.1.
- ATP [cytosol] + H2O [cytosol] + Phosphatidylglycerophosphate (ditetradecanoyl, n-C14:0) [cytosol] -> ADP [cytosol] + H+ [cytosol] + Phosphate [cytosol] + Phosphatidylglycerophosphate (ditetradecanoyl, n-C14:0) [periplasm]. Phosphatidylglycerophosphate transport via ABC system (n-C14:0, periplasm), encoded by WP_045829431.1 or WP_084621433.1.
- ATP [cytosol] + H2O [cytosol] + Phosphatidylglycerophosphate (ditetradec-7-enoyl, n-C14:1) [cytosol] -> ADP [cytosol] + H+ [cytosol] + Phosphate [cytosol] + Phosphatidylglycerophosphate (ditetradec-7-enoyl, n-C14:1) [periplasm]. Phosphatidylglycerophosphate transport via ABC system (n-C14:1, periplasm), encoded by WP_045829431.1 or WP_084621433.1.
- ATP [cytosol] + H2O [cytosol] + Phosphatidylglycerophosphate (dihexadecanoyl, n-C16:0) [cytosol] -> ADP [cytosol] + H+ [cytosol] + Phosphate [cytosol] + Phosphatidylglycerophosphate (dihexadecanoyl, n-C16:0) [periplasm]. Phosphatidylglycerophosphate transport via ABC system (n-C16:0, periplasm), encoded by WP_045829431.1 or WP_045829738.1 or WP_084621433.1.
- ATP [cytosol] + H2O [cytosol] + Phosphatidylglycerophosphate (dihexadec-9-enoyl, n-C16:1) [cytosol] -> ADP [cytosol] + H+ [cytosol] + Phosphate [cytosol] + Phosphatidylglycerophosphate (dihexadec-9-enoyl, n-C16:1) [periplasm]. Phosphatidylglycerophosphate transport via ABC system (n-C16:1, periplasm), encoded by WP_045829431.1 or WP_045829738.1 or WP_084621433.1.
- ATP [cytosol] + H2O [cytosol] + Phosphatidylglycerophosphate (dioctadecanoyl, n-C18:0) [cytosol] -> ADP [cytosol] + H+ [cytosol] + Phosphate [cytosol] + Phosphatidylglycerophosphate (dioctadecanoyl, n-C18:0) [periplasm]. Phosphatidylglycerophosphate transport via ABC system (n-C18:0, periplasm), encoded by WP_045829431.1 or WP_045829738.1 or WP_084621433.1.
- ATP [cytosol] + H2O [cytosol] + Phosphatidylglycerophosphate (dioctadec-11-enoyl, n-C18:1) [cytosol] -> ADP [cytosol] + H+ [cytosol] + Phosphate [cytosol] + Phosphatidylglycerophosphate (dioctadec-11-enoyl, n-C18:1) [periplasm]. Phosphatidylglycerophosphate transport via ABC system (n-C18:1, periplasm), encoded by WP_045829431.1 or WP_045829738.1 or WP_084621433.1.
- H+ [periplasm] + L-Phenylalanine [periplasm] <-> H+ [cytosol] + L-Phenylalanine [cytosol]. L-phenylalanine reversible transport via proton symport (periplasm), encoded by WP_045828148.1.
- H2O [cytosol] + Diphosphate [cytosol] -> 2 Phosphate [cytosol] + H+ [periplasm]. Inorganic diphosphatase (one proton translocation) (periplasm) (EC 3.6.1.1), encoded by WP_045831058.1.
- Sodium [periplasm] + Propionate (n-C3:0) [periplasm] -> Sodium [cytosol] + Propionate (n-C3:0) [cytosol]. Na+/Propionate symporter (periplasm), no gene assigned.
- ATP [cytosol] + H2O [cytosol] + L-Prolinylglycine [periplasm] -> ADP [cytosol] + H+ [cytosol] + Phosphate [cytosol] + L-Prolinylglycine [cytosol]. L-Prolinylglycine (Pro-Gly) transport via ABC system (periplasm), no gene assigned.
- H+ [periplasm] + L-Proline [periplasm] <-> H+ [cytosol] + L-Proline [cytosol]. L-proline reversible transport via proton symport (periplasm), encoded by WP_045827521.1 or WP_045828342.1.
- Phosphoenolpyruvate [cytosol] + Salicin [periplasm] -> Pyruvate [cytosol] + Salicin 6-phosphate [cytosol]. Salicin transport via PEPPyr  periplasm, no gene assigned.
- ATP [cytosol] + H2O [cytosol] + Sulfite [periplasm] -> ADP [cytosol] + H+ [cytosol] + Phosphate [cytosol] + Sulfite [cytosol]. Sulfite transport via ABC system (periplasm), encoded by WP_045829869.1 and WP_045829870.1 and WP_045829871.1 and WP_084621478.1.
- Spermidine [cytosol] + H+ [periplasm] -> H+ [cytosol] + Spermidine [periplasm]. Spermidine transport out via proton antiport (periplasm), encoded by WP_045827722.1.
- 2 H+ [periplasm] + Succinate [periplasm] -> 2 H+ [cytosol] + Succinate [cytosol]. Succinate transport via proton symport (2 H) (periplasm), encoded by WP_045829245.1.
- D-tartrate [periplasm] <-> D-tartrate [cytosol]. D Tartrate facilitated transport periplasm, no gene assigned.
- H+ [periplasm] + L-Tyrosine [periplasm] <-> H+ [cytosol] + L-Tyrosine [cytosol]. L-tyrosine reversible transport via proton symport (periplasm), encoded by WP_045828148.1.
- H+ [periplasm] + Uridine [periplasm] <-> H+ [cytosol] + Uridine [cytosol]. Uridine transport in via proton symport (periplasm), no gene assigned.
- ATP [cytosol] + H2O [cytosol] + D-Xylose [periplasm] -> ADP [cytosol] + H+ [cytosol] + Phosphate [cytosol] + D-Xylose [cytosol]. D-xylose transport via ABC system (periplasm), encoded by WP_045827503.1 and WP_045827504.1 and WP_045827505.1.
- H+ [periplasm] + D-Xylose [periplasm] -> H+ [cytosol] + D-Xylose [cytosol]. D-xylose transport in via proton symport (periplasm), encoded by WP_084621644.1.
- ATP [cytosol] + H2O [cytosol] + L-Arabinose [periplasm] -> ADP [cytosol] + L-Arabinose [cytosol] + H+ [cytosol] + Phosphate [cytosol]. L-arabinose transport via ABC system (periplasm) (EC 3.6.3.17), encoded by WP_045829636.1 and WP_045829695.1 and WP_084621448.1.
- L-Arabinose [cytosol] + H+ [periplasm] -> H+ [cytosol] + L-Arabinose [periplasm]. L-arabinose transport via proton antiport (periplasm), encoded by WP_045828247.1 or WP_045828803.1.
- Citrate [cytosol] + H+ [periplasm] -> H+ [cytosol] + Citrate [periplasm]. Citrate transport out via proton antiport (periplasm), no gene assigned.
- Citrate [periplasm] + H+ [periplasm] -> Citrate [cytosol] + H+ [cytosol]. CITt kt, encoded by WP_045828188.1.
- D-Carnitine [periplasm] + H+ [periplasm] <-> D-Carnitine [cytosol] + H+ [cytosol]. D-carnitine outward transport (H+ antiport), encoded by WP_045827521.1 or WP_045828342.1.
- D-Carnitine [cytosol] + L-Carnitine [periplasm] -> L-Carnitine [cytosol] + D-Carnitine [periplasm]. L-carnitine/D-carnitine antiporter (periplasm), no gene assigned.
- ATP [cytosol] + H2O [cytosol] + L-Cysteine [periplasm] -> ADP [cytosol] + L-Cysteine [cytosol] + H+ [cytosol] + Phosphate [cytosol]. L-cysteine uptake via ABC system (periplasm) (EC 3.6.3.21), no gene assigned.
- L-Cysteine [cytosol] -> L-Cysteine [periplasm]. L-cysteine export via facilitated transport, encoded by WP_045830218.1.
- ATP [cytosol] + H2O [cytosol] + D Arabinose [periplasm] -> ADP [cytosol] + H+ [cytosol] + Phosphate [cytosol] + D Arabinose [cytosol]. D-arabinose transport via ABC system (periplasm), encoded by (WP_045828227.1 and WP_045829636.1 and WP_084621448.1) or (WP_045829636.1 and WP_045829695.1 and WP_084621448.1).
- H+ [periplasm] + D Arabinose [cytosol] -> H+ [cytosol] + D Arabinose [periplasm]. D-arabinose transport via proton antiport (periplasm), encoded by WP_045828247.1 or WP_045829182.1.
- H+ [periplasm] + D Arabinose [periplasm] -> H+ [cytosol] + D Arabinose [cytosol]. D-arabinose transport via proton symport (periplasm), encoded by WP_045830739.1.
- H+ [cytosol] + Indole [cytosol] -> H+ [periplasm] + Indole [periplasm]. Indole transport via proton symport, irreversible (periplasm), encoded by WP_045829818.1 or WP_045831219.1 or (WP_045831218.1 and WP_045831219.1) or (WP_045828871.1 and WP_045831051.1 and WP_045831219.1) or (WP_045831051.1 and WP_045831218.1 and WP_045831219.1).
- H+ [periplasm] + Indole [periplasm] <-> H+ [cytosol] + Indole [cytosol]. Indole transport via proton symport, reversible (periplasm), no gene assigned.
- 2 H+ [periplasm] + L-Malate [periplasm] -> 2 H+ [cytosol] + L-Malate [cytosol]. Malate transport via proton symport (2 H) (periplasm), encoded by WP_045829245.1.
- L-Malate [cytosol] + H+ [periplasm] -> H+ [cytosol] + L-Malate [periplasm]. L-malate transport out via proton antiport (periplasm), no gene assigned.
- H+ [periplasm] + Melibiose [periplasm] -> H+ [cytosol] + Melibiose [cytosol]. Melibiose transport in via symport (periplasm), no gene assigned.
- Melibiose [cytosol] + H+ [periplasm] -> H+ [cytosol] + Melibiose [periplasm]. Melibiose transport in via antiport (periplasm), encoded by WP_045828247.1 or WP_045828803.1.
- L-Threonine [cytosol] + H+ [periplasm] -> H+ [cytosol] + L-Threonine [periplasm]. L-threonine efflux transport via proton antiport (periplasm), encoded by WP_045828078.1 or WP_045830992.1.
- H+ [periplasm] + L-Threonine [periplasm] <-> H+ [cytosol] + L-Threonine [cytosol]. L-threonine reversible transport via proton symport (periplasm), no gene assigned.

Genes: WP_045828336.1, WP_045829245.1, WP_045827955.1, WP_045828188.1, WP_045828094.1, WP_045829636.1, WP_045829695.1, WP_084621448.1, WP_045828247.1, WP_045828803.1, WP_045828030.1, WP_045830033.1, WP_045828478.1, WP_045828479.1, WP_045828481.1, WP_084621273.1, WP_045830056.1, WP_045827521.1, WP_045828342.1, WP_045829869.1, WP_045829870.1, WP_045829871.1, WP_084621478.1, WP_045830218.1, WP_045828227.1, WP_045830739.1, WP_045829182.1, WP_045827916.1, WP_045828753.1, WP_045828907.1, WP_045829686.1, WP_045830992.1, WP_045829818.1, WP_045831219.1, WP_045831218.1, WP_045828871.1, WP_045831051.1, WP_045829431.1, WP_084621433.1, WP_045827731.1, WP_045827819.1, WP_045829738.1, WP_045828148.1, WP_045831058.1, WP_045827722.1, WP_045828078.1, WP_045827503.1, WP_045827504.1, WP_045827505.1, WP_084621644.1

Subsystem: Transport, Inner Membrane